A KEGG organism pathway
Organism: Drosophila mojavensis (Eukaryotes > Animals > Insects > Diptera)
Derived from the reference map by orthology, which does not show that the pathway is active here.

Reactions:
* 9-cis-Retinol <=> 9-cis-Retinal. 9-cis-Retinol + NADP+ <=> 9-cis-Retinal + NADPH + H+ (R08383, EC 1.1.1.-). Catalysed by dehydrogenase/reductase SDR family member 4: Dmoj_GI11985.
* Retinol <=> Retinal. Retinol + NAD+ <=> Retinal + NADH + H+ (R02124, EC 1.1.1.1). Catalysed by alcohol dehydrogenase: Dmoj_Adh2 (Dmoj_GI17643), Dmoj_Adh1 (Dmoj_GI17644); S-(hydroxymethyl)glutathione dehydrogenase / alcohol dehydrogenase: Dmoj_GI24655.
* Retinol <=> Retinal. Retinol + NADP+ <=> Retinal + NADPH + H+ (R08379, EC 1.1.1.300, 1.1.1.-). Catalysed by dehydrogenase/reductase SDR family member 4: Dmoj_GI11985.

Other genes on the map:
* Dmoj_GI15186: uncharacterized protein, isoform
* Dmoj_GI20381: uncharacterized protein, isoform

This pathway is Retinol metabolism - Drosophila mojavensis.
KEGG pathway dmo00830
Class: Metabolism > Metabolism of cofactors and vitamins
